Isomerases: intramolecular oxidoreductases (EC 5.3) in the metabolic network rhea_GEOSL of Geobacter sulfurreducens (strain ATCC 51573 / DSM 12127 / PCA)

- phosphoribosylanthranilate isomerase: 1-(2-carboxyphenylamino)-1-deoxy-D-ribulose 5-phosphate <=> N-(5-phospho-beta-D-ribosyl)anthranilate [generic compartment 1]. Genes: GSU2378. EC 5.3.1.24
- 1-(5-phosphoribosyl)-5-[(5-phosphoribosylamino)methylideneamino]imidazole-4-carboxamide isomerase: 1-(5-phospho-beta-D-ribosyl)-5-[(5-phospho-beta-D-ribosylamino)methylideneamino]imidazole-4-carboxamide <=> 5-[(5-phospho-1-deoxy-D-ribulos-1-ylimino)methylamino]-1-(5-phospho-beta-D-ribosyl)imidazole-4-carboxamide [generic compartment 1]. Genes: GSU3096. EC 5.3.1.16
- D-sedoheptulose-7-phosphate isomerase: D-glycero-alpha-D-manno-heptose 7-phosphate + D-glycero-beta-D-manno-heptose 7-phosphate <=> 2 D-sedoheptulose 7-phosphate [generic compartment 1]. Genes: GSU2087. EC 5.3.1.28
- S-methyl-5-thioribose-1-phosphate isomerase: 5-(methylsulfanyl)-alpha-D-ribose 1-phosphate <=> 5-(methylsulfanyl)-D-ribulose 1-phosphate [generic compartment 1]. Genes: GSU3379. EC 5.3.1.23
- glucose-6-phosphate isomerase: alpha-D-glucose 6-phosphate <=> beta-D-fructose 6-phosphate [generic compartment 1]. Genes: GSU1311. EC 5.3.1.9
